Transport, Outer Membrane Porin in Gordonia paraffinivorans NBRC 108238
Subsystem of EMBL GEMs Gordonia paraffinivorans NBRC 108238, a genome-scale metabolic model of Gordonia paraffinivorans NBRC 108238. It holds 32 reactions.
The model file names no subsystems; reactions are grouped by the subsystem or pathway that their identifiers have in BiGG, VMH, KEGG or MetaCyc, so a group may be only a fragment of its pathway.

reaction | equation | compartment | EC | gene rule | PMID
LalaDgluMdapDala (pentapeptide) transport via diffusion (extracellular to periplasm) | L-alanine-D-glutamate-meso-2,6-diaminoheptanedioate-D-alanine [extracellular space] <=> L-alanine-D-glutamate-meso-2,6-diaminoheptanedioate-D-alanine [periplasm] | several | - | - | -
Allantoin transport via diffusion (extracellular to periplasm) | Allantoin [extracellular space] <=> Allantoin [periplasm] | several | - | - | -
GlcNAc-anhMurNAc transport via diffusion (extracellular to periplasm) | N-Acetyl-D-glucosamine(anhydrous)N-Acetylmuramic acid [extracellular space] <=> N-Acetyl-D-glucosamine(anhydrous)N-Acetylmuramic acid [periplasm] | several | - | - | -
Calcium (Ca+2) transport via diffusion (extracellular to periplasm) | Calcium [extracellular space] <=> Calcium [periplasm] | several | 3.6.3.8 | - | -
Cadmium (Cd+2) transport via diffusion (extracellular to periplasm) | Cadmium [extracellular space] <=> Cadmium [periplasm] | several | - | - | -
L-Cysteinylglycine transport via diffusion (extracellular to periplasm) | Cys-Gly [extracellular space] <=> Cys-Gly [periplasm] | several | - | - | -
Choline transport via diffusion (extracellular to periplasm) | Choline [extracellular space] <=> Choline [periplasm] | several | - | - | -
Chloride (Cl-1) transport via diffusion (extracellular to periplasm) | Chloride [extracellular space] <=> Chloride [periplasm] | several | - | - | -
Cobalt (Co+2) transport via diffusion (extracellular to periplasm) | Co2+ [extracellular space] <=> Co2+ [periplasm] | several | - | - | -
D-Alanine transport via diffusion (extracellular to periplasm) | D-Alanine [extracellular space] <=> D-Alanine [periplasm] | several | - | - | -
Decanoate transport via diffusion (extracellular to periplasm) | Decanoate (n-C10:0) [extracellular space] <=> Decanoate (n-C10:0) [periplasm] | several | - | - | -
Ethanesulfonate transport via diffusion (extracellular to periplasm) | Ethanesulfonate [extracellular space] <=> Ethanesulfonate [periplasm] | several | - | - | -
D-fructose transport via diffusion (extracellular to periplasm) | D-Fructose [extracellular space] <=> D-Fructose [periplasm] | several | - | - | -
Glycerophoglycerol transport via diffusion (extracellular to periplasm) | Glycerophosphoglycerol [extracellular space] <=> Glycerophosphoglycerol [periplasm] | several | - | - | -
D-gluconate transport via diffusion (extracellular to periplasm) | D-Gluconate [extracellular space] <=> D-Gluconate [periplasm] | several | - | - | -
Glucose transport via diffusion (extracellular to periplasm) | D-Glucose [extracellular space] <=> D-Glucose [periplasm] | several | - | - | -
Glycine betaine transport via diffusion (extracellular to periplasm) | Glycine betaine [extracellular space] <=> Glycine betaine [periplasm] | several | - | - | -
H2O transport via diffusion (extracellular to periplasm) | H2O [extracellular space] <=> H2O [periplasm] | several | - | none (spontaneous) | -
L-histidine transport via diffusion (extracellular to periplasm) | L-Histidine [extracellular space] <=> L-Histidine [periplasm] | several | - | - | -
Isethionate transport via diffusion (extracellular to periplasm) | Isethionic acid [extracellular space] <=> Isethionic acid [periplasm] | several | - | - | -
L-leucine transport via diffusion (extracellular to periplasm) | L-Leucine [extracellular space] <=> L-Leucine [periplasm] | several | - | - | -
Methanesulfonate transport via diffusion (extracellular to periplasm) | Methanesulfonate [extracellular space] <=> Methanesulfonate [periplasm] | several | - | - | -
Ammonia transport via diffusion (extracellular to periplasm) | Ammonium [extracellular space] <=> Ammonium [periplasm] | several | - | none (spontaneous) | -
Octanoate transport via diffusion (extracellular to periplasm) | Octanoate (n-C8:0) [extracellular space] <=> Octanoate (n-C8:0) [periplasm] | several | - | - | -
Propionate transport via diffusion | Propionate (n-C3:0) [extracellular space] <=> Propionate (n-C3:0) [periplasm] | several | - | - | -
L-Prolinylglycine transport via diffusion (extracellular to periplasm) | L-Prolinylglycine [extracellular space] <=> L-Prolinylglycine [periplasm] | several | - | - | -
Putrescine transport via diffusion (extracellular to periplasm) | Putrescine [extracellular space] <=> Putrescine [periplasm] | several | - | - | -
L-serine transport via diffusion (extracellular to periplasm) | L-Serine [extracellular space] <=> L-Serine [periplasm] | several | - | - | -
Shikimate transport via diffusion (extracellular to periplasm) | Shikimate [extracellular space] <=> Shikimate [periplasm] | several | - | - | -
D-tartrate transport via diffusion (extracellular to periplasm) | D-tartrate [extracellular space] <=> D-tartrate [periplasm] | several | - | - | -
Taurine transport via diffusion (extracellular to periplasm) | Taurine [extracellular space] <=> Taurine [periplasm] | several | - | - | -
Uracil transport via diffusion (extracellular to periplasm) | Uracil [extracellular space] <=> Uracil [periplasm] | several | - | - | -